Organism: Pseudomonas jinjuensis. Proteins placed by automatic annotation (unreviewed entries).

Sub-pathway: XMP from xanthine
Step 1 of 1: xanthine phosphoribosyltransferase (EC 2.4.2.22). Genes: xpt (SAMN05216193_12359, A0A1H0QC74)
  XMP + diphosphate = xanthine + 5-phospho-alpha-D-ribose 1-diphosphate [RHEA:10800]

Pathway: XMP biosynthesis via salvage pathway (purine metabolism) in Pseudomonas jinjuensis.
